Organism: Pisum sativum

Inferred computationally, by protein orthology, from the curated rice pathway; names of forms and residue numbers follow that pathway's proteins.

Steps (the source gives no order; links and order are inferred where one step's product is used by another):

Reaction 1: (1->4)-beta-D-glucan + UDP-xyl -> GXGG xyloglucan + UDP
Reaction: (1->4)-beta-D-glucan + UDP-Xyl -> GXGG xyloglucan + UDP
Compartment: Golgi lumen
Where:
  UDP-Xyl = UDP-alpha-D-xylose(2-)
  GXGG xyloglucan = GXGG xylogulcan
Leads to: step 2

Reaction 2: UDP-xyl + GXGG xyloglucan -> XXXG xyloglucan + UDP
Reaction: 2 UDP-Xyl + GXGG xyloglucan -> XXXG xyloglucan + 2 H+ + 2 UDP
Compartment: Golgi lumen
Catalyst: Xyloglucan Xylosyl transferase, xyloglucan 6-xylosyltransferase activity (EC 2.4.2.39)
Where:
  XXXG xyloglucan = XXXG xylogulcan
  Xyloglucan Xylosyl transferase = any of Homologues of Xyloglucan Xylosyl transferase (LOC_Os02g49140), Homologues of Xyloglucan Xylosyl transferase (LOC_Os12g05380)
  Homologues of Xyloglucan Xylosyl transferase (LOC_Os02g49140) = any of Psat2g171880, Psat4g081320, Psat4g081280
  Homologues of Xyloglucan Xylosyl transferase (LOC_Os12g05380) = any of Psat5g199440, Psat4g049520
Leads to: step 3

Reaction 3: XXXG xyloglucan + UDP-Gal -> XXLG xyloglucan + UDP
Reaction: XXXG xyloglucan + UDP-Gal -> XXLG xyloglucan + UDP
Compartment: Golgi lumen
Catalyst: Homologues of Xyloglucan galactosyl transferase (LOC_Os03g05110), hexosyltransferase activity (EC 2.4.1)
Where:
  UDP-Gal = UDP-alpha-D-galactose(2-)
  XXLG xyloglucan = XXLG xylogulcan
  Homologues of Xyloglucan galactosyl transferase (LOC_Os03g05110) = any of Psat3g051600, Psat6g062560

Reaction 4: XLLG xyloglucan + GDP-fuc -> XLFG xyloglucan + GDP
Reaction: XLLG xyloglucan + GDP-Fuc -> XLFG xyloglucan + GDP + H+
Compartment: Golgi lumen
Catalyst: alpha-1,2-fucosyltransferase, 3-galactosyl-N-acetylglucosaminide 4-alpha-L-fucosyltransferase activity (EC 2.4.1.65)
Where:
  XLLG xyloglucan = XLLG xylogulcan
  GDP-Fuc = GDP-beta-L-fucose(2-)
  XLFG xyloglucan = XLFG xylogulcan
  alpha-1,2-fucosyltransferase = any of Homologues of alpha-1,2-fucosyltransferase (LOC_Os02g52640), Homologues of Xyloglucan galactosyl transferase (LOC_Os03g05110)
  Homologues of alpha-1,2-fucosyltransferase (LOC_Os02g52640) = any of Psat5g200880, Psat7g263000, Psat7g262960, Psat4g050000, Psat5g098240, Psat7g133080

Genes (13): Psat2g171880, Psat3g051600, Psat4g049520, Psat4g050000, Psat4g081280, Psat4g081320, Psat5g098240, Psat5g199440, Psat5g200880, Psat6g062560, Psat7g133080, Psat7g262960, Psat7g263000

These steps make up the pathway: Xyloglucan biosynthesis
Plant Reactome R-PSA-5655101; GO: xyloglucan biosynthetic process (GO:0009969)

Parent pathway: Carbohydrate metabolism